Selenocysteinyl-tRNA(Sec) biosynthesis in Claviceps purpurea 20.1

Class: Aminoacyl-tRNA biosynthesis. Proteins placed by automatic annotation (unreviewed entries).

Other members. Genes: CPUR_03829 (M1VVR5)
